N(7)-methylguanine-tRNA biosynthesis in Luteococcus japonicus LSP_Lj1

Class: tRNA modification. Proteins placed by automatic annotation (unreviewed entries).

Member: tRNA (guanine(46)-N(7))-methyltransferase (EC 2.1.1.33). Genes: trmB (FM114_04115, A0A1R4IW15)
  guanosine(46) in tRNA + S-adenosyl-L-methionine = N(7)-methylguanosine(46) in tRNA + S-adenosyl-L-homocysteine [RHEA:42708]
